One subsystem of KBase model GCF_000015825.1, a genome-scale metabolic model of Methanoculleus marisnigri JR1: 3 reactions and 1 gene.
The model file names no subsystems; reactions are grouped by the subsystem or pathway that their identifiers have in BiGG, VMH, KEGG or MetaCyc, so a group may be only a fragment of its pathway.

reaction | equation | compartment | EC | gene rule | PMID
L-Isoleucine:2-oxoglutarate aminotransferase | 2-Oxoglutarate + L-Isoleucine ⇌ L-Glutamate + 3MOP | cytosol | 2.6.1.42 | ilvE [MEMAR_RS08520] | -
L-Valine:2-oxoglutarate aminotransferase | 2-Oxoglutarate + L-Valine ⇌ L-Glutamate + 3-Methyl-2-oxobutanoate | cytosol | 2.6.1.42, 2.6.1.6 | ilvE [MEMAR_RS08520] | -
L-Leucine:2-oxoglutarate aminotransferase | 2-Oxoglutarate + L-Leucine ⇌ L-Glutamate + 4MOP | cytosol | 2.6.1.42, 2.6.1.6, 2.6.1.67 | ilvE [MEMAR_RS08520] | -

Subsystem: Valine, leucine and isoleucine degradation